Organism: Avicennia marina
Source: MapMan bin assignment (PLAZA 5.0)

NADPH-oxidase (5):
MSTRG.4650, MSTRG.20423, MSTRG.22824, MSTRG.11950, MSTRG.25637

Xanthine dehydrogenase (1):
MSTRG.18423

MapMan bin: Redox homeostasis > controlled reactive oxygen generation
Identifier: 10.1
Parent bin: Redox homeostasis
Child terms with annotated genes: Redox homeostasis > controlled reactive oxygen generation > NADPH-oxidase (Rboh) (5); Redox homeostasis > controlled reactive oxygen generation > xanthine dehydrogenase (1)
